EMBL GEMs Actinopolymorpha alba DSM 45243: Nucleotide Metabolism
Organism: Actinopolymorpha alba DSM 45243
3 reactions and 3 genes.
The model file names no subsystems; reactions are grouped by the subsystem or pathway that their identifiers have in BiGG, VMH, KEGG or MetaCyc, so a group may be only a fragment of its pathway.

1. Adenylate kinase (Inorganic triphosphate), EC 2.7.4.3
   AMP + Inorganic triphosphate <=> ADP + Diphosphate  (cytosol)
   Genes: WP_026257163.1

2. CTP synthase  NH3, EC 6.3.4.2
   ATP + Ammonium + UTP => ADP + CTP + 2 H+ + Phosphate  (cytosol)
   Genes: WP_084678451.1

3. 5-Methylcytosine aminohydrolase, EC 3.5.4.1
   H+ + H2O + 5-Methylcytosine <=> Ammonium + Thymine  (cytosol)
   Genes: WP_020574886.1

Genes: WP_026257163.1, WP_084678451.1, WP_020574886.1